Organism: Corynebacterium variabile. Proteins placed by automatic annotation (unreviewed entries).

Sub-pathway: 2-oxobutanoate from L-threonine
Step 1 of 1: threonine ammonia-lyase (EC 4.3.1.19). Genes: ilvA (CVAR292_01422, A0A0X2NKT7)
  L-threonine = 2-oxobutanoate + NH4(+) [RHEA:22108]

Sub-pathway: L-isoleucine from 2-oxobutanoate
Step 1 of 4: acetolactate synthase (EC 2.2.1.6). Genes: CVAR292_01445 (A0A0X2NKT6), CVAR292_01444 (A0A0X2NKU2)
  2 pyruvate + H(+) = (2S)-2-acetolactate + CO2 [RHEA:25249]
Step 2 of 4: ketol-acid reductoisomerase (NADP(+)) (EC 1.1.1.86); ketol-acid reductoisomerase [NAD(P)(+)] (EC 1.1.1.383). Genes: ilvC (CVAR292_01446, A0A0X2NMZ3)
  (2R)-2,3-dihydroxy-3-methylbutanoate + NADP(+) = (2S)-2-acetolactate + NADPH + H(+) [RHEA:22068]
  (2R,3R)-2,3-dihydroxy-3-methylpentanoate + NADP(+) = (S)-2-ethyl-2-hydroxy-3-oxobutanoate + NADPH + H(+) [RHEA:13493]
Step 3 of 4: dihydroxy-acid dehydratase (EC 4.2.1.9). Genes: ilvD (CVAR292_01441, A0A0X2NKU9)
  (2R,3R)-2,3-dihydroxy-3-methylpentanoate = (S)-3-methyl-2-oxopentanoate + H2O [RHEA:27694]
  (2R)-2,3-dihydroxy-3-methylbutanoate = 3-methyl-2-oxobutanoate + H2O [RHEA:24809]
Step 4 of 4: branched-chain-amino-acid transaminase (EC 2.6.1.42). Genes: CVAR292_00561 (A0A125T588)
  L-valine + 2-oxoglutarate = 3-methyl-2-oxobutanoate + L-glutamate [RHEA:24813]
  L-leucine + 2-oxoglutarate = 4-methyl-2-oxopentanoate + L-glutamate [RHEA:18321]
  L-isoleucine + 2-oxoglutarate = (S)-3-methyl-2-oxopentanoate + L-glutamate [RHEA:24801]

Pathway: L-isoleucine biosynthesis (amino-acid biosynthesis) in Corynebacterium variabile.
